A KEGG organism pathway
Organism: Kitasatospora setae (Prokaryotes > Bacteria > Actinomycetota > Kitasatospora)
The steps and any description are KEGG's general ones. This genome's genes are matched to them by orthology.

[Reactions]
- 1-Acyl-sn-glycerol 3-phosphate => Phosphatidate. Phosphatidate + CoA <=> 1-Acyl-sn-glycerol 3-phosphate + Acyl-CoA (R02241, EC 2.3.1.51). Catalysed by 1-acyl-sn-glycerol-3-phosphate acyltransferase: KSE_21620, KSE_62640.
- 1,2-Diacyl-sn-glycerol => Triacylglycerol. Triacylglycerol + CoA <=> 1,2-Diacyl-sn-glycerol + Acyl-CoA (R02251, EC 2.3.1.20). Catalysed by wax synthase / diacylglycerol O-acyltransferase: KSE_72050.
- sn-Glycerol 3-phosphate => Glycerol. sn-Glycerol 3-phosphate + H2O <=> Glycerol + Orthophosphate (R00841, EC 3.1.3.21). Catalysed by glycerol-1-phosphatase: KSE_57300.
- Glycerol => sn-Glycerol 3-phosphate. ATP + Glycerol <=> ADP + sn-Glycerol 3-phosphate (R00847, EC 2.7.1.30). Catalysed by glycerol kinase: glpK (KSE_15660).
- Digalactosyl-diacylglycerol => 1,2-Diacyl-3-beta-D-galactosyl-sn-glycerol. Digalactosyl-diacylglycerol + H2O <=> 1,2-Diacyl-3-beta-D-galactosyl-sn-glycerol + D-Galactose (R04470, EC 3.2.1.22). Catalysed by alpha-galactosidase: KSE_06230, KSE_08070, KSE_67070.
- Glycerone => Glycerone phosphate. Phosphoenolpyruvate + Glycerone <=> Pyruvate + Glycerone phosphate (R01012, EC 2.7.1.121). Catalysed by phosphoenolpyruvate---glycerone phosphotransferase subunit DhaM: KSE_16230.
- D-Glyceraldehyde <=> D-Glycerate. D-Glyceraldehyde + NAD+ + H2O <=> D-Glycerate + NADH + H+ (R01752, EC 1.2.1.3). Catalysed by aldehyde dehydrogenase (NAD+): KSE_20400, KSE_30090.
- D-Glycerate => 2-Phospho-D-glycerate. D-Glycerate + ATP <=> 2-Phospho-D-glycerate + ADP (R08572, EC 2.7.1.165). Catalysed by glycerate 2-kinase: glxK (KSE_63440).

This pathway is Glycerolipid metabolism - Kitasatospora setae.
KEGG pathway ksk00561
Class: Metabolism > Lipid metabolism
